phaeogem Chordaria linearis: sphingosine and sphingosine-1-phosphate metabolism
Organism: Chordaria linearis
4 reactions and 13 genes.

1. N-acylsphingosine amidohydrolase
   a sphingosine ceramide + H2O -> sphingosine + a fatty acid  (cytosol)
   Genes: C_linearis_contig61_13420_1

2. rxn01411
   sphingosine + ATP -> H+ + sphingosine 1-phosphate + ADP  (cytosol)
   Genes: (C_linearis_contig3_7965_1) or (C_linearis_contig79_15383_1)

3. sphingosine-1-phosphate phosphatase
   sphingosine 1-phosphate + H2O -> sphingosine + phosphate  (cytosol)
   Genes: C_linearis_contig40_10151_1

4. Palmitate:CoA ligase (AMP-forming)
   palmitate + CoA + ATP -> palmitoyl-CoA + diphosphate + AMP  (cytosol)
   Genes: (C_linearis_contig7_14428_1) or (C_linearis_contig23_5874_1) or (C_linearis_contig5_11584_1) or (C_linearis_contig29_7485_1) or (C_linearis_contig76_15221_1) or (C_linearis_contig57_12652_1) or (C_linearis_contig38_9552_1) or (C_linearis_contig44_10836_1) or (C_linearis_contig31_8327_1)